A KEGG organism pathway
Organism: Tepiditoga spiralis (Prokaryotes > Bacteria > Thermotogota > Tepiditoga)
Projected from a reference pathway through KEGG orthologs, so not all of it need apply to this organism.

[Genes]
  hfq (OSSY52_14270): RNA-binding protein Hfq [K03666]
  trpE (OSSY52_11540): anthranilate synthase component I [K01657; EC 4.1.3.27]
  OSSY52_13020: branched-chain amino acid ABC transporter substrate-binding protein [K01999]
  OSSY52_16740: lipoprotein [K01999]
  OSSY52_13010: branched-chain amino acid ABC transporter permease [K01997]
  OSSY52_16770: branched-chain amino acid ABC transporter permease [K01997]
  OSSY52_13000: branched-chain amino acid ABC transporter permease [K01998]
  OSSY52_16780: hypothetical protein [K01998]
  OSSY52_12990: ABC transporter ATP-binding protein [K01995]
  OSSY52_16750: ABC transporter ATP-binding protein [K01995]
  OSSY52_12980: ABC transporter ATP-binding protein [K01996]
  OSSY52_16760: ABC transporter ATP-binding protein [K01996]
  OSSY52_17370: hypothetical protein [K10914]
  OSSY52_16590: riboflavin biosynthesis protein RibD [K11752; EC 3.5.4.26, 1.1.1.193]
  OSSY52_01310: peptide ABC transporter substrate-binding protein [K02035]
  OSSY52_16400: peptide ABC transporter substrate-binding protein [K02035]
  OSSY52_17060: peptide ABC transporter substrate-binding protein [K02035]
  OSSY52_18020: ABC transporter substrate-binding protein [K02035]
  OSSY52_21510: peptide ABC transporter substrate-binding protein [K02035]
  OSSY52_01300: peptide ABC transporter permease [K02033]
  OSSY52_16410: ABC transporter permease [K02033]
  OSSY52_18030: peptide ABC transporter permease [K02033]
  OSSY52_21520: peptide ABC transporter permease [K02033]
  OSSY52_01290: hypothetical protein [K02034]
  OSSY52_16420: peptide ABC transporter permease [K02034]
  OSSY52_18040: peptide ABC transporter permease [K02034]
  OSSY52_21530: peptide ABC transporter permease [K02034]
  OSSY52_01280: ABC transporter ATP-binding protein [K02031]
  OSSY52_16440: dipeptide/oligopeptide/nickel ABC transporter ATP-binding protein [K02031]
  OSSY52_18050: dipeptide/oligopeptide/nickel ABC transporter ATP-binding protein [K02031]
  OSSY52_21490: dipeptide/oligopeptide/nickel ABC transporter ATP-binding protein [K02031]
  OSSY52_16450: ABC transporter ATP-binding protein [K02032]
  OSSY52_18060: oligopeptide ABC transporter ATP-binding protein [K02032]
  OSSY52_21500: peptide ABC transporter ATP-binding protein [K02032]
  yidC (OSSY52_01760): membrane protein insertase YidC [K03217]
  OSSY52_02950: hypothetical protein [K14645; EC 3.4.21.-]
  secE (OSSY52_22680): protein translocase subunit SecE [K03073]
  OSSY52_22530: hypothetical protein [K03075]
  secY (OSSY52_10570): protein translocase subunit SecY [K03076]
  OSSY52_01560: hypothetical protein [K03210]
  secA (OSSY52_02650): protein translocase subunit SecA [K03070; EC 7.4.2.8]
  ftsY (OSSY52_19700): signal recognition particle receptor FtsY [K03110]
  ffh (OSSY52_08150): signal recognition particle protein [K03106; EC 3.6.5.4]

This pathway is Quorum sensing - Tepiditoga spiralis.
KEGG pathway ocy02024
Class: Cellular Processes > Cellular community - prokaryotes
